Oxidative phosphorylation in Halobacterium hubeiense

Class: Energy metabolism. Proteins placed by automatic annotation (unreviewed entries).

Other members. Genes: coxA1 (HHUB_1652, A0A0U5H0F4)
